MapMan bin: Cellular respiration > oxidative phosphorylation > NADH dehydrogenase complex > module N (electron input) > component NQO2
Species: Musa acuminata
Database: MapMan bin assignment (PLAZA 5.0)
Identifier: 2.4.1.1.2
Parent bin: Cellular respiration > oxidative phosphorylation > NADH dehydrogenase complex > module N (electron input)

Genes assigned to this bin (2):
- Ma04_g29090
- Ma07_g07630
